Peptidoglycan biosynthesis in Photorhabdus laumondii subsp. laumondii TTO1

Class: Cell wall biogenesis. Proteins placed by automatic annotation (unreviewed entries).

Member: peptidoglycan glycosyltransferase (EC 2.4.99.28). Genes: ftsW (plu3655, Q7N146), pbpC (plu1371, Q7N711), rodA (plu1296, Q7N762), mrcB (plu0883, Q7N862), mrcA (plu0095, Q7NA50)
  [GlcNAc-(1->4)-Mur2Ac(oyl-L-Ala-gamma-D-Glu-L-Lys-D-Ala-D-Ala)](n)-di-trans,octa-cis-undecaprenyl diphosphate + beta-D-GlcNAc-(1->4)-Mur2Ac(oyl-L-Ala-gamma-D-Glu-L-Lys-D-Ala-D-Ala)-di-trans,octa-cis-undecaprenyl diphosphate = [GlcNAc-(1->4)-Mur2Ac(oyl-L-Ala-gamma-D-Glu-L-Lys-D-Ala-D-Ala)](n+1)-di-trans,octa-cis-undecaprenyl diphosphate + di-trans,octa-cis-undecaprenyl diphosphate + H(+) [RHEA:23708]
Member: UDP-N-acetylmuramoyl-tripeptide--D-alanyl-D-alanine ligase (EC 6.3.2.10). Genes: murF (plu3658, Q7N143)
  D-alanyl-D-alanine + UDP-N-acetyl-alpha-D-muramoyl-L-alanyl-gamma-D-glutamyl-meso-2,6-diaminopimelate + ATP = UDP-N-acetyl-alpha-D-muramoyl-L-alanyl-gamma-D-glutamyl-meso-2,6-diaminopimeloyl-D-alanyl-D-alanine + ADP + phosphate + H(+) [RHEA:28374]
Other members. Genes: ftsI (plu3660, Q7N141), plu2616 (Q7N3U7), mviN (plu2091, Q7N566), dacC (plu1573, Q7N6H7), pbpA (plu1297, Q7N761), dacA (plu1294, Q7N764), plu1195 (Q7N7F5)
